# Fructose and mannose metabolism - Pantoea anthophila
KEGG pathway pano00051
Organism: Pantoea anthophila (Prokaryotes > Bacteria > Enterobacteria > Pantoea)
Derived from the reference map by orthology, which does not show that the pathway is active here.
Only part of this genome's gene assignments is listed here.
Class: Metabolism > Carbohydrate metabolism

## Reactions
- D-Fructose 6-phosphate <=> D-Mannose 6-phosphate. D-Mannose 6-phosphate <=> D-Fructose 6-phosphate (R00772, EC 5.3.1.8). Catalysed by mannose-6-phosphate isomerase: manA (OJ965_12200).
- D-Fructose => D-Fructose 6-phosphate. ATP + D-Fructose <=> ADP + D-Fructose 6-phosphate (R00760, EC 2.7.1.4). Catalysed by fructokinase: mak (OJ965_16680), OJ965_21100.
- D-Fructose 6-phosphate => D-Fructose 1,6-bisphosphate. ATP + D-Fructose 6-phosphate <=> ADP + D-Fructose 1,6-bisphosphate (R00756, EC 2.7.1.11). Catalysed by 6-phosphofructokinase 1: pfkA (OJ965_03295), OJ965_12025.
- D-Fructose 1,6-bisphosphate => D-Fructose 6-phosphate. D-Fructose 1,6-bisphosphate + H2O <=> D-Fructose 6-phosphate + Orthophosphate (R00762, EC 3.1.3.11). Catalysed by fructose-1,6-bisphosphatase II: glpX (OJ965_03335); fructose-1,6-bisphosphatase I: fbp (OJ965_05295).
- D-Fructose 1,6-bisphosphate <=> D-Glyceraldehyde 3-phosphate. D-Fructose 1,6-bisphosphate <=> Glycerone phosphate + D-Glyceraldehyde 3-phosphate (R01068, EC 4.1.2.13). Catalysed by fructose-bisphosphate aldolase, class II: fbaA (OJ965_06150), OJ965_12010, OJ965_18305.
- D-Glyceraldehyde 3-phosphate <=> Glycerone phosphate (R01015, EC 5.3.1.1). Catalysed by triosephosphate isomerase (TIM): tpiA (OJ965_03310).
- D-Fructose 1-phosphate <=> Glycerone phosphate + D-Glyceraldehyde (R02568, EC 4.1.2.13). Catalysed by fructose-bisphosphate aldolase, class II: fbaA, OJ965_12010, OJ965_18305.
- D-Fructose 1-phosphate => D-Fructose 1,6-bisphosphate. ATP + D-Fructose 1-phosphate <=> ADP + D-Fructose 1,6-bisphosphate (R13203, EC 2.7.1.56). Catalysed by 1-phosphofructokinase: fruK (OJ965_08735).
- D-Fructose => D-Fructose 1-phosphate. Protein N(pi)-phospho-L-histidine + D-Fructose <=> Protein histidine + D-Fructose 1-phosphate (R03232, EC 2.7.1.202). Catalysed by fructose PTS system EIIA component: OJ965_18295; fructose PTS system EIIBC or EIIC component: fruA (OJ965_08740), OJ965_18300.
- D-Mannose => D-Mannose 6-phosphate. Protein N(pi)-phospho-L-histidine + D-Mannose <=> Protein histidine + D-Mannose 6-phosphate (R02630, EC 2.7.1.191). Catalysed by mannose PTS system EIIAB component: manX (OJ965_10645).
- 2-(alpha-D-Mannosyl)-3-phosphoglycerate => 2-O-(alpha-D-Mannosyl)-D-glycerate. 2-(alpha-D-Mannosyl)-3-phosphoglycerate + H2O <=> 2-O-(alpha-D-Mannosyl)-D-glycerate + Orthophosphate (R05790, EC 3.1.3.70). Catalysed by mannosyl-3-phosphoglycerate phosphatase: OJ965_09875.
- L-Rhamnose <=> L-Rhamnulose (R02437, EC 5.3.1.14). Catalysed by L-rhamnose isomerase: OJ965_11565.
- L-Rhamnulose => L-Rhamnulose 1-phosphate. ATP + L-Rhamnulose <=> ADP + L-Rhamnulose 1-phosphate (R03014, EC 2.7.1.5). Catalysed by rhamnulokinase: rhaB (OJ965_11560).
- L-Rhamnulose 1-phosphate => (S)-Lactaldehyde + Glycerone phosphate. L-Rhamnulose 1-phosphate <=> Glycerone phosphate + (S)-Lactaldehyde (R02263, EC 4.1.2.19). Catalysed by rhamnulose-1-phosphate aldolase: rhaD (OJ965_11570).
- alpha-D-Glucose <=> D-Fructose (R00878, EC 5.3.1.5). Catalysed by xylose isomerase: xylA (OJ965_02725), OJ965_11905.
- D-Allose => D-Allose 6-phosphate. ATP + D-Allose <=> ADP + D-Allose 6-phosphate (R03576, EC 2.7.1.55). Catalysed by allose kinase: alsK (OJ965_07050).
- D-Allulose 6-phosphate <=> D-Fructose 6-phosphate (R09031, EC 5.1.3.-). Catalysed by D-allulose-6-phosphate 3-epimerase: alsE (OJ965_07055).
- D-Mannitol 1-phosphate <=> D-Fructose 6-phosphate. D-Mannitol 1-phosphate + NAD+ <=> D-Fructose 6-phosphate + NADH + H+ (R00758, EC 1.1.1.17). Catalysed by mannitol-1-phosphate 5-dehydrogenase: mtlD (OJ965_20425).
- Mannitol <=> D-Fructose. Mannitol + NAD+ <=> D-Fructose + NADH + H+ (R00868, EC 1.1.1.11). Catalysed by D-arabinitol 4-dehydrogenase: OJ965_08335.
- D-Mannitol 1-phosphate <=> Mannitol. D-Mannitol 1-phosphate + H2O <=> Mannitol + Orthophosphate (R02167, EC 3.1.3.22). Catalysed by mannitol-1-/sugar-/sorbitol-6-phosphatase: OJ965_08385; mannitol-1-/sugar-/sorbitol-6-/2-deoxyglucose-6-phosphatase: hxpB (OJ965_12820).
- Mannitol => D-Mannitol 1-phosphate. Protein N(pi)-phospho-L-histidine + Mannitol <=> Protein histidine + D-Mannitol 1-phosphate (R02704, EC 2.7.1.197). Catalysed by mannitol PTS system EIICBA or EIICB component: OJ965_20420.
